acyl-[acyl-carrier protein] thioesterase pathway

Organism: Panicum hallii
Source: PhalliiCyc enzyme list, placed on PMN pathways by enzyme name (computationally predicted pathway/genome database)

Identifier: PWY-5142
Synonyms: acyl-ACP thioesterase pathway; acyl-[acp] thioesterase pathway
Pathway class: Fatty Acid and Lipid Biosynthesis
Linked pathways: a fatty acid -> long-chain fatty acid activation
Evidence in the reference record: computational

Summary (from the reference record of this pathway):
Acyl-ACP thioesterase releases free fatty acids from Acyl-ACPs, synthesized from de novo fatty acid biosynthesis (see fatty acid elongation -- saturated). The reaction terminates fatty acid biosynthesis. In plants, fatty acid biosynthesis occurs in the plastid and thus requires plastid-localized acyl-ACP thioesterases. The main products of acyl-ACP thioesterase are oleate (C18:0) and to a lesser extent palmitate (C16:0) in the vegetative tissues of all plants. The released free fatty acids are re-esterified to coenzyme A in the plastid envelope and exported out of plastid. There are two isoforms of acyl-ACP thioesterase, FatA and FatB. Substrate specificity of these isoforms determines the chain length and level of saturated fatty acids in plants. The highest activity of FatA is with C18:1-ACP. FatA has very low activities towards other acyl-ACPs when compared with C18:1-ACP. FatB has highest activity with C16:0-ACP. It also has significant high activity with C18:1-ACP, followed by C18:0-ACP and C16:1-ACP. Kinetics studies of FatA and FatB indicate that their substrate specificities with different acyl-ACPs came from the Kcat values, rather than from Km. Km values of the two isoforms with different substrates are similar, in the micromolar order. Domain swapping of FatA and FatB indicates the N-terminus of the isoforms determines their substrate specificities[PMID 12061798]. For those plants which predominantly accumulate medium-chain length saturated fatty acids in seeds, they evolved with specialized FatB and/or FatA thioesterases[PMID 11337402]. For example, laurate (12:0) is the predominant seed oil in coconut. Correspondingly, the medium-chain specific acyl-ACP thioesterase activity was detected in coconut seeds.

Steps:
1. an acyl-[acyl-carrier protein] + H2O => a fatty acid + a soluble [acyl-carrier protein] + H+ (EC 3.1.2.14; RXN-7902)
   enzyme: acyl-[acp] thioesterase, encoded by Pahal.1G336100, Pahal.1G336200, Pahal.7G246300, Pahal.5G111600

Genes (4): Pahal.1G336100, Pahal.1G336200, Pahal.7G246300, Pahal.5G111600
